FMN biosynthesis in Phenylobacterium deserti

Class: Cofactor biosynthesis. Proteins placed by automatic annotation (unreviewed entries).

Sub-pathway: FMN from riboflavin (ATP route)
Step 1 of 1: riboflavin kinase (EC 2.7.1.26); FAD synthase (EC 2.7.7.2). Genes: DJ018_06760 (A0A328ARN6)
  riboflavin + ATP = FMN + ADP + H(+) [RHEA:14357]
  FMN + ATP + H(+) = FAD + diphosphate [RHEA:17237]
